A KEGG organism pathway
Organism: Sulfitobacter pontiacus (Prokaryotes > Bacteria > Alphaproteobacteria > Sulfitobacter)
Derived from the reference map by orthology, which does not show that the pathway is active here.
Only part of this genome's gene assignments is listed here.

## Reactions
Nicotinate D-ribonucleotide <=> Deamino-NAD+. ATP + Nicotinate D-ribonucleotide <=> Diphosphate + Deamino-NAD+ (R03005, EC 2.7.7.18). Catalysed by nicotinate-nucleotide adenylyltransferase: G6548_03890.
Deamino-NAD+ => NAD+. ATP + Deamino-NAD+ + Ammonia <=> AMP + Diphosphate + NAD+ (R00189, EC 6.3.1.5). Catalysed by NAD+ synthase: G6548_03755.
Succinate semialdehyde => Succinate. Succinate semialdehyde + NAD+ + H2O <=> Succinate + NADH + H+ (R00713, EC 1.2.1.16). Catalysed by succinate-semialdehyde dehydrogenase / glutarate-semialdehyde dehydrogenase: G6548_02970, G6548_10355.
Succinate semialdehyde => Succinate. Succinate semialdehyde + NADP+ + H2O <=> Succinate + NADPH + H+ (R00714, EC 1.2.1.16, 1.2.1.79). Catalysed by succinate-semialdehyde dehydrogenase / glutarate-semialdehyde dehydrogenase: G6548_02970, G6548_10355.
6-Hydroxynicotinate => 6-Oxo-1,4,5,6-tetrahydronicotinate. 6-Hydroxynicotinate + Reduced ferredoxin <=> 6-Oxo-1,4,5,6-tetrahydronicotinate + Oxidized ferredoxin (R03164, EC 1.3.7.1). Catalysed by 6-hydroxynicotinate reductase: G6548_15205.
6-Oxo-1,4,5,6-tetrahydronicotinate => 2-Formylglutarate. 6-Oxo-1,4,5,6-tetrahydronicotinate + 2 H2O <=> 2-Formylglutarate + Ammonia (R07984, EC 3.5.2.18). Catalysed by enamidase: G6548_15185.
Nicotinate D-ribonucleotide <=> Nicotinate. Nicotinate D-ribonucleotide + Diphosphate + ADP + Orthophosphate <=> Nicotinate + 5-Phospho-alpha-D-ribose 1-diphosphate + ATP + H2O + H+ (R01724, EC 6.3.4.21). Catalysed by nicotinate phosphoribosyltransferase: pncB (G6548_01320).
Nicotinate D-ribonucleotide => Nicotinate D-ribonucleoside. Nicotinate D-ribonucleotide + H2O <=> Nicotinate D-ribonucleoside + Orthophosphate (R03346, EC 3.1.3.5). Catalysed by 5'/3'-nucleotidase: surE (G6548_11005); 5'-nucleotidase / UDP-sugar diphosphatase: G6548_12885.
Nicotinate D-ribonucleoside <=> Nicotinate. Nicotinate D-ribonucleoside + Orthophosphate <=> Nicotinate + alpha-D-Ribose 1-phosphate + H+ (R02295, EC 2.4.2.1). Catalysed by purine-nucleoside phosphorylase: deoD (G6548_04205).
Deamino-NAD+ => Nicotinate D-ribonucleotide. Deamino-NAD+ + H2O <=> AMP + Nicotinate D-ribonucleotide (R03004, EC 3.6.1.22, 3.6.1.9). Catalysed by NAD+ diphosphatase: nudC (G6548_14550); nucleoside triphosphate diphosphatase: mazG (G6548_09665).
Nicotinamide => Nicotinate. Nicotinamide + H2O <=> Nicotinate + Ammonia (R01268, EC 3.5.1.19). Catalysed by nicotinamidase/pyrazinamidase: pncA (G6548_01330).
NAD+ => Nicotinamide D-ribonucleotide. NAD+ + H2O <=> AMP + Nicotinamide D-ribonucleotide (R00103, EC 3.6.1.22, 3.6.1.9). Catalysed by NAD+ diphosphatase: nudC; nucleoside triphosphate diphosphatase: mazG.
Nicotinamide D-ribonucleotide <=> NAD+. ATP + Nicotinamide D-ribonucleotide <=> Diphosphate + NAD+ (R00137, EC 2.7.7.18). Catalysed by nicotinate-nucleotide adenylyltransferase: G6548_03890.
NAD+ => NADP+. ATP + NAD+ <=> ADP + NADP+ (R00104, EC 2.7.1.23). Catalysed by NAD+ kinase: G6548_13035.
NAD+ => Nicotinamide. NAD+ + Histone N6-acetyl-L-lysine + H2O <=> Nicotinamide + Histone-L-lysine + O-Acetyl-ADP-ribose + H+ (R10633, EC 2.3.1.286). Catalysed by NAD-dependent protein deacetylase/lipoamidase: G6548_04795.
NAD+ => Nicotinamide. NAD+ + Protein N6-acetyl-L-lysine + H2O <=> Nicotinamide + Protein lysine + O-Acetyl-ADP-ribose + H+ (R10634, EC 2.3.1.286). Catalysed by NAD-dependent protein deacetylase/lipoamidase: G6548_04795.
NAD+ <=> NADP+. NADPH + NAD+ + H+ <=> NADP+ + NADH + H+ (R13176, EC 7.1.1.1). Catalysed by proton-translocating NAD(P)+ transhydrogenase subunit alpha: G6548_11370; proton-translocating NAD(P)+ transhydrogenase subunit beta: G6548_11365.
Nicotinamide D-ribonucleotide => Nicotinate D-ribonucleotide. Nicotinamide D-ribonucleotide + H2O <=> Nicotinate D-ribonucleotide + Ammonia (R02322, EC 3.5.1.42). Catalysed by nicotinamide-nucleotide amidase: G6548_09540.
Nicotinamide D-ribonucleotide => Nicotinamide-beta-riboside. Nicotinamide D-ribonucleotide + H2O <=> Nicotinamide-beta-riboside + Orthophosphate (R02323, EC 3.1.3.5). Catalysed by 5'/3'-nucleotidase: surE; 5'-nucleotidase / UDP-sugar diphosphatase: G6548_12885.
Nicotinamide-beta-riboside <=> Nicotinamide. Nicotinamide-beta-riboside + Orthophosphate <=> Nicotinamide + alpha-D-Ribose 1-phosphate (R02294, EC 2.4.2.1). Catalysed by purine-nucleoside phosphorylase: deoD.

The pathway described above: Nicotinate and nicotinamide metabolism - Sulfitobacter pontiacus
KEGG pathway spot00760
Class: Metabolism > Metabolism of cofactors and vitamins
